MapMan bin: Cell cycle organisation > organelle division > mitochondrion and peroxisome division
Species: Calamus simplicifolius
Database: MapMan bin assignment (PLAZA 5.0)
Identifier: 13.6.2
Parent bin: Cell cycle organisation > organelle division
Child terms with annotated genes: Cell cycle organisation > organelle division > mitochondrion and peroxisome division > dynamin-like protein (DRP3) (4); Cell cycle organisation > organelle division > mitochondrion and peroxisome division > DRP3-recruiting factor (FIS1) (2); Cell cycle organisation > organelle division > mitochondrion and peroxisome division > peroxisomal fission factor (PEX11) (7); Cell cycle organisation > organelle division > mitochondrion and peroxisome division > PEX11-repression factor (FHA3) (6)

Cell cycle organisation > organelle division > mitochondrion and peroxisome division > dynamin-like protein (DRP3) (4):
CALSI_Maker00021390, CALSI_Maker00012140, CALSI_Maker00018639, CALSI_Maker00026314

Cell cycle organisation > organelle division > mitochondrion and peroxisome division > DRP3-recruiting factor (FIS1) (2):
CALSI_Maker00005519, CALSI_Maker00039001

Cell cycle organisation > organelle division > mitochondrion and peroxisome division > peroxisomal fission factor (PEX11) (7):
CALSI_Maker00009332, CALSI_Maker00019793, CALSI_Maker00000484, CALSI_Maker00042475, CALSI_Maker00041858, CALSI_Maker00009631, CALSI_Maker00009327

Cell cycle organisation > organelle division > mitochondrion and peroxisome division > PEX11-repression factor (FHA3) (6):
CALSI_Maker00003971, CALSI_Maker00036165, CALSI_Maker00006710, CALSI_Maker00003548, CALSI_Maker00035577, CALSI_Maker00007009
